Glyoxylate and dicarboxylate metabolism - Leifsonia xyli subsp. xyli CTCB07
KEGG pathway lxx00630
Organism: Leifsonia xyli subsp. xyli CTCB07 (Prokaryotes > Bacteria > Actinomycetota > Leifsonia)
The steps and any description are KEGG's general ones. This genome's genes are matched to them by orthology.
Class: Metabolism > Carbohydrate metabolism

[Reactions]
Acetyl-CoA => Acetoacetyl-CoA. 2 Acetyl-CoA <=> CoA + Acetoacetyl-CoA (R00238, EC 2.3.1.9). Catalysed by acetyl-CoA C-acetyltransferase: yhfS (Lxx20900).
Propanoyl-CoA => (S)-Methylmalonyl-CoA. ATP + Propanoyl-CoA + HCO3- <=> ADP + Orthophosphate + (S)-Methylmalonyl-CoA (R01859, EC 6.4.1.3). Catalysed by acetyl-CoA/propionyl-CoA/long-chain acyl-CoA carboxylase, biotin carboxylase, biotin carboxyl carrier protein: accC (Lxx04730); propionyl-CoA/long-chain acyl-CoA carboxylase carboxyl transferase subunit: pccB (Lxx04810).
2-Phosphoglycolate => Glycolate. 2-Phosphoglycolate + H2O <=> Glycolate + Orthophosphate (R01334, EC 3.1.3.18). Catalysed by phosphoglycolate phosphatase: Lxx00910.
Glycolate + Oxygen <=> Glyoxylate + Hydrogen peroxide (R00475, EC 1.1.3.15). Catalysed by glycolate dehydrogenase FAD-linked subunit: Lxx08950.
Hydrogen peroxide => Oxygen. 2 Hydrogen peroxide <=> Oxygen + 2 H2O (R00009, EC 1.11.1.6). Catalysed by catalase: katA (Lxx02780).
Glyoxylate + L-Glutamate => 2-Oxoglutarate + Glycine. Glycine + 2-Oxoglutarate <=> Glyoxylate + L-Glutamate (R00372, EC 2.6.1.-). Catalysed by 2-aminoadipate transaminase: avtA (Lxx25240).
Glyoxylate => Glycine. L-Alanine + Glyoxylate <=> Pyruvate + Glycine (R00369, EC 2.6.1.-). Catalysed by 2-aminoadipate transaminase: avtA.
Glycine => L-Serine. 5,10-Methylenetetrahydrofolate + Glycine + H2O <=> Tetrahydrofolate + L-Serine (R00945, EC 2.1.2.1). Catalysed by glycine hydroxymethyltransferase: glyA (Lxx18640).
Glycine => Ammonia. Glycine + Tetrahydrofolate + NAD+ <=> 5,10-Methylenetetrahydrofolate + Ammonia + CO2 + NADH + H+ (R01221, EC 1.4.1.27). Catalysed by dihydrolipoyl dehydrogenase: Lxx10150.
Acetyl-CoA + Oxaloacetate <=> Citrate. Citrate + CoA <=> Acetyl-CoA + H2O + Oxaloacetate (R00351, EC 2.3.3.1). Catalysed by citrate synthase: gltA2 (Lxx16220).
Citrate <=> cis-Aconitate. Citrate <=> cis-Aconitate + H2O (R01325, EC 4.2.1.3). Catalysed by aconitate hydratase A / 2-methylisocitrate dehydratase: Lxx10440.
cis-Aconitate <=> Isocitrate. Isocitrate <=> cis-Aconitate + H2O (R01900, EC 4.2.1.3). Catalysed by aconitate hydratase A / 2-methylisocitrate dehydratase: Lxx10440.
2-Oxoglutarate + Glyoxylate => 2-Hydroxy-3-oxoadipate. 2-Hydroxy-3-oxoadipate + CO2 <=> 2-Oxoglutarate + Glyoxylate (R00474, EC 2.2.1.5). Catalysed by multifunctional 2-oxoglutarate metabolism enzyme: sucA (Lxx19140).
Glycolate => Glyoxylate. Glycolate + Acceptor <=> Glyoxylate + Reduced acceptor (R00476, EC 1.1.99.14). Catalysed by glycolate dehydrogenase FAD-linked subunit: Lxx08950.
L-Glutamate => L-Glutamine. ATP + L-Glutamate + Ammonia <=> ADP + Orthophosphate + L-Glutamine (R00253, EC 6.3.1.2). Catalysed by glutamine synthetase: glnA (Lxx10010), glnA (Lxx10080).
D-Glycerate => 2-Phospho-D-glycerate. D-Glycerate + ATP <=> 2-Phospho-D-glycerate + ADP (R08572, EC 2.7.1.165). Catalysed by glycerate 2-kinase: pgk (Lxx06640).
N-Formylderivatives => Formate. 10-Formyltetrahydrofolate + H2O <=> Formate + Tetrahydrofolate (R00944, EC 3.5.1.10). Catalysed by formyltetrahydrofolate deformylase: purU (Lxx19400).
